Organism: Corynebacterium resistens DSM 45100. Proteins placed by automatic annotation (unreviewed entries).

Sub-pathway: S-adenosyl-L-methionine from L-methionine
Step 1 of 1: methionine adenosyltransferase (EC 2.5.1.6). Genes: metK1 (CRES_1097, F8E2Z3)
  L-methionine + ATP + H2O = S-adenosyl-L-methionine + phosphate + diphosphate [RHEA:21080]

Not placed at a step:
Other members. Genes: metK3 (CRES_1552, F8E033), metK2 (CRES_0890, F8E182)

Pathway: S-adenosyl-L-methionine biosynthesis (amino-acid biosynthesis) in Corynebacterium resistens DSM 45100.
